A KEGG organism pathway
Organism: Kosakonia cowanii (Prokaryotes > Bacteria > Enterobacteria > Kosakonia)
The steps and any description are KEGG's general ones. This genome's genes are matched to them by orthology.

Reactions:
- trans-3-Chloro-2-propene-1-ol => trans-3-Chloroallyl aldehyde. trans-3-Chloro-2-propene-1-ol + NAD+ <=> trans-3-Chloroallyl aldehyde + NADH + H+ (R05233, EC 1.1.1.1). Catalysed by S-(hydroxymethyl)glutathione dehydrogenase / alcohol dehydrogenase: BWI95_16795; acetaldehyde dehydrogenase / alcohol dehydrogenase: BWI95_17565; alcohol dehydrogenase, propanol-preferring: BWI95_16185, BWI95_18155; alcohol dehydrogenase: BWI95_01145.
- cis-3-Chloro-2-propene-1-ol => cis-3-Chloroallyl aldehyde. cis-3-Chloro-2-propene-1-ol + NAD+ <=> cis-3-Chloroallyl aldehyde + NADH + H+ (R05234, EC 1.1.1.1). Catalysed by S-(hydroxymethyl)glutathione dehydrogenase / alcohol dehydrogenase: BWI95_16795; acetaldehyde dehydrogenase / alcohol dehydrogenase: BWI95_17565; alcohol dehydrogenase, propanol-preferring: BWI95_16185, BWI95_18155; alcohol dehydrogenase: BWI95_01145.

The pathway described above: Chloroalkane and chloroalkene degradation - Kosakonia cowanii
KEGG pathway kco00625
Class: Metabolism > Xenobiotics biodegradation and metabolism
